L-lysine biosynthesis via DAP pathway in Tsukamurella sputi

Class: Amino-acid biosynthesis. Proteins placed by automatic annotation (unreviewed entries).

Sub-pathway: (S)-tetrahydrodipicolinate from L-aspartate
Step 1 of 4: aspartate kinase (EC 2.7.2.4). Genes: FK268_10585 (A0A5C5RN26)
  L-aspartate + ATP = 4-phospho-L-aspartate + ADP [RHEA:23776]
Step 2 of 4: aspartate-semialdehyde dehydrogenase (EC 1.2.1.11). Genes: asd (FK268_10590, A0A5C5RPJ1)
  L-aspartate 4-semialdehyde + phosphate + NADP(+) = 4-phospho-L-aspartate + NADPH + H(+) [RHEA:24284]
Step 3 of 4: 4-hydroxy-tetrahydrodipicolinate synthase (EC 4.3.3.7). Genes: dapA (FK268_05825, A0A5C5RP30), dapA (FK268_07810, A0A5C5RSW9)
  L-aspartate 4-semialdehyde + pyruvate = (2S,4S)-4-hydroxy-2,3,4,5-tetrahydrodipicolinate + H2O + H(+) [RHEA:34171]
Step 4 of 4: 4-hydroxy-tetrahydrodipicolinate reductase (EC 1.17.1.8). Genes: dapB (FK268_07845, A0A5C5RR93)
  (S)-2,3,4,5-tetrahydrodipicolinate + NADP(+) + H2O = (2S,4S)-4-hydroxy-2,3,4,5-tetrahydrodipicolinate + NADPH + H(+) [RHEA:35331]
  (S)-2,3,4,5-tetrahydrodipicolinate + NAD(+) + H2O = (2S,4S)-4-hydroxy-2,3,4,5-tetrahydrodipicolinate + NADH + H(+) [RHEA:35323]

Sub-pathway: LL-2,6-diaminopimelate from (S)-tetrahydrodipicolinate (succinylase route)
Step 1 of 3: 2,3,4,5-tetrahydropyridine-2,6-dicarboxylate N-succinyltransferase (EC 2.3.1.117). Genes: dapD (FK268_15625, A0A5C5RL46)
  (S)-2,3,4,5-tetrahydrodipicolinate + succinyl-CoA + H2O = (S)-2-succinylamino-6-oxoheptanedioate + CoA [RHEA:17325]

Sub-pathway: DL-2,6-diaminopimelate from LL-2,6-diaminopimelate
Step 1 of 1: diaminopimelate epimerase (EC 5.1.1.7). Genes: dapF (FK268_07645, A0A5C5RQY8)
  (2S,6S)-2,6-diaminopimelate = meso-2,6-diaminopimelate [RHEA:15393]

Sub-pathway: L-lysine from DL-2,6-diaminopimelate
Step 1 of 1: diaminopimelate decarboxylase (EC 4.1.1.20). Genes: lysA (FK268_15980, A0A5C5RM54)
  meso-2,6-diaminopimelate + H(+) = L-lysine + CO2 [RHEA:15101]
